A KEGG organism pathway
Organism: Acetobacter tropicalis (Prokaryotes > Bacteria > Alphaproteobacteria > Acetobacter)
Genes are placed on KEGG's reference pathway by orthology. The organism may not use every step.

Reactions
  1-Hydroxymethylnaphthalene => 1-Naphthaldehyde. 1-Hydroxymethylnaphthalene + NAD+ <=> 1-Naphthaldehyde + NADH + H+ (R06917, EC 1.1.1.1). Catalysed by S-(hydroxymethyl)glutathione dehydrogenase / alcohol dehydrogenase: CIW82_04970, CIW82_05570; alcohol dehydrogenase, propanol-preferring: CIW82_04355, CIW82_10935.
  (2-Naphthyl)methanol => 2-Naphthaldehyde. (2-Naphthyl)methanol + NAD+ <=> 2-Naphthaldehyde + NADH + H+ (R06927, EC 1.1.1.1). Catalysed by S-(hydroxymethyl)glutathione dehydrogenase / alcohol dehydrogenase: CIW82_04970, CIW82_05570; alcohol dehydrogenase, propanol-preferring: CIW82_04355, CIW82_10935.

The pathway described above: Naphthalene degradation - Acetobacter tropicalis
KEGG pathway ato00626
Class: Metabolism > Xenobiotics biodegradation and metabolism
